Type III secretion system in Nanchangia anserum C64

Genome GCF_015240065.1 (Actinomycetota); 1 of 37 orthologous groups present.

- MltE, Lytic murein transglycosylase or regulatory protein (may contain LysM/invasin domain), includes type III secretion system proteins IagB/IpgF/YsaH (COG0741): H8R18_RS00655 (WP_194189297.1, 406 aa)
Not found in this genome: FlgN (COG3418), LcrH (COG6021), LcrQ (COG6030), SctA (COG6009), SctB (COG6010), SctD (COG6011), SctE (COG5613), SctF (COG6012), SctG (COG3126), SctI (COG6013), SctJ (COG4669), SctK (COG6014), SctL (COG1317), SctN (COG1157), SctO (COG6015), SctP (COG6016), SctQ (COG1886), SctR (COG4790), SctS (COG4794), SctT (COG4791), SctU (COG4792), SctV (COG4789), SctW (COG6017), SycN (COG6023), TyeA (COG6024), YlqH (COG2257), YopE (COG6025), YopH (COG5599), YopM (COG4886), YopP (COG6026), YopR (COG6028), YopT (COG6029), YscB (COG6020), YscE (COG6019), YscG (COG6018), YscX (COG6022)
